Glutathione biosynthesis in Pelomicrobium methylotrophicum

Class: Sulfur metabolism. Proteins placed by automatic annotation (unreviewed entries).

Sub-pathway: glutathione from L-cysteine and L-glutamate
Step 2 of 2: glutathione synthase (EC 6.3.2.3). Genes: gshB (FR698_05500, A0A5C7EKC2)
  gamma-L-glutamyl-L-cysteine + glycine + ATP = glutathione + ADP + phosphate + H(+) [RHEA:13557]
